A KEGG organism pathway
Organism: Roseicyclus marinus (Prokaryotes > Bacteria > Alphaproteobacteria > Roseicyclus)
Derived from the reference map by orthology, which does not show that the pathway is active here.

## Reactions
Succinate + Quinone => Fumarate + Hydroquinone. Quinone + Succinate <=> Hydroquinone + Fumarate (R02164, EC 1.3.5.1). Catalysed by succinate dehydrogenase flavoprotein subunit: sdhA (MACH21_05340); succinate dehydrogenase iron-sulfur subunit: sdhB (MACH21_05360); succinate dehydrogenase cytochrome b subunit: MACH21_05320; succinate dehydrogenase membrane anchor subunit: sdhD (MACH21_05330).
Ubiquinone + NADH + H+ => Ubiquinol + NAD+. Ubiquinone + NADH + H+ + 4 H+ <=> Ubiquinol + NAD+ + 4 H+ (R11945, EC 7.1.1.2). Catalysed by NADH-quinone oxidoreductase subunit A: nuoA (MACH21_05890); NADH-quinone oxidoreductase subunit B: nuoB1 (MACH21_05900); NADH-quinone oxidoreductase subunit C: nuoC (MACH21_05910); NADH-quinone oxidoreductase subunit D: nuoD (MACH21_05920); NADH-quinone oxidoreductase subunit E: MACH21_05930; NADH-quinone oxidoreductase subunit F: MACH21_05980; NADH-quinone oxidoreductase subunit G: nuoG (MACH21_06030); NADH-quinone oxidoreductase subunit H: nuoH1 (MACH21_06050); NADH-quinone oxidoreductase subunit I: nuoI (MACH21_06060); NADH-quinone oxidoreductase subunit J: nuoJ (MACH21_06080); NADH-quinone oxidoreductase subunit K: nuoK (MACH21_06090); NADH-quinone oxidoreductase subunit L: nuoL (MACH21_06100); NADH-quinone oxidoreductase subunit M: nuoM (MACH21_06110); NADH-quinone oxidoreductase subunit N: nuoN (MACH21_06120).

## Other genes on the map
fbcF (MACH21_01510): ubiquinol-cytochrome c reductase iron-sulfur subunit [K00411; EC 7.1.1.8]
fbcB (MACH21_01500): cytochrome b [K00412]
fbcC (MACH21_01490): cytochrome c [K00413]
ctaB (MACH21_06960): protoheme IX farnesyltransferase [K02257; EC 2.5.1.141]
coxIII (MACH21_06990): cytochrome B562 [K02276; EC 7.1.1.9]
coxI (MACH21_07950): cytochrome c oxidase subunit 1 [K02274; EC 7.1.1.9]
coxII (MACH21_06950): cytochrome c oxidase subunit 2 [K02275; EC 7.1.1.9]
ctaG (MACH21_06980): cytochrome c oxidase assembly protein CtaG [K02258]
ctaA (MACH21_14210): heme A synthase [K02259; EC 1.17.99.9]
ccoN (MACH21_29940): cytochrome c oxidase, cbb3-type subunit I [K00404; EC 7.1.1.9]
ccoO (MACH21_29930): cytochrome c oxidase, cbb3-type subunit II [K00405]
MACH21_29920: hypothetical protein [K00407]
ccoP (MACH21_29910): Cbb3-type cytochrome c oxidase subunit CcoP [K00406]
MACH21_04050: cytochrome ubiquinol oxidase subunit I [K00425; EC 7.1.1.7]
MACH21_04060: cytochrome bd ubiquinol oxidase subunit II [K00426; EC 7.1.1.7]
MACH21_08490: hypothetical protein [K08738]
MACH21_17320: hypothetical protein [K08738]
MACH21_30030: cytochrome c [K08738]
cycA (MACH21_33110): cytochrome c2 [K08738]
atpA (MACH21_23080): ATP synthase subunit alpha [K02111; EC 7.1.2.2, 7.2.2.1]
atpD (MACH21_23060): ATP synthase subunit beta [K02112; EC 7.1.2.2, 7.2.2.1]
atpG (MACH21_23070): ATP synthase gamma chain [K02115]
atpH (MACH21_23090): ATP synthase subunit delta [K02113]
atpC (MACH21_23040): ATP synthase epsilon chain [K02114]
atpB (MACH21_04490): ATP synthase subunit a [K02108]
atpF2 (MACH21_04510): ATP synthase subunit b 2 [K02109]
atpF (MACH21_04520): ATP synthase subunit b [K02109]
atpE (MACH21_04500): ATP synthase subunit c [K02110]
MACH21_22940: manganese-dependent inorganic pyrophosphatase [K15986; EC 3.6.1.1]
ppk (MACH21_24570): polyphosphate kinase [K00937; EC 2.7.4.1]
MACH21_14440: polyphosphate kinase 2 [K22468; EC 2.7.4.34]
MACH21_15780: polyphosphate kinase 2 [K22468; EC 2.7.4.34]

This pathway is Oxidative phosphorylation - Roseicyclus marinus.
KEGG pathway rmai00190
Class: Metabolism > Energy metabolism

## Modules complete in this genome
Cytochrome c oxidase, cbb3-type (M00156)
NADH:quinone oxidoreductase, prokaryotes (M00144)
Succinate dehydrogenase, prokaryotes (M00149)
Cytochrome bc1 complex respiratory unit (M00151)
Cytochrome c oxidase, prokaryotes (M00155)
F-type ATPase, prokaryotes and chloroplasts (M00157)
